Pathway: Arginine biosynthesis - Massilia oculi
KEGG pathway mtim00220
Organism: Massilia oculi (Prokaryotes > Bacteria > Betaproteobacteria > Massilia)
Genes are placed on KEGG's reference pathway by orthology. The organism may not use every step.
Class: Metabolism > Amino acid metabolism

Arginine biosynthesis, ornithine => arginine (module M00844, complete in this genome):
(1) Carbamoyl phosphate + L-Ornithine => L-Citrulline. Carbamoyl phosphate + L-Ornithine <=> Orthophosphate + L-Citrulline (R01398, EC 2.1.3.3). Catalysed by ornithine carbamoyltransferase: argF (DIR46_05200).
(2) L-Citrulline + L-Aspartate => N-(L-Arginino)succinate. ATP + L-Citrulline + L-Aspartate <=> AMP + Diphosphate + N-(L-Arginino)succinate (R01954, EC 6.3.4.5). Catalysed by argininosuccinate synthase: DIR46_05205.
(3) N-(L-Arginino)succinate => L-Arginine + Fumarate. N-(L-Arginino)succinate <=> Fumarate + L-Arginine (R01086, EC 4.3.2.1). Catalysed by argininosuccinate lyase: argH (DIR46_16880).

Ornithine-ammonia cycle (module M00978, partly present):
(1) Ammonia => L-Glutamine. ATP + L-Glutamate + Ammonia <=> ADP + Orthophosphate + L-Glutamine (R00253, EC 6.3.1.2). Catalysed by glutamine synthetase: DIR46_15985.
(2) L-Glutamine => Carbamoyl phosphate. 2 ATP + L-Glutamine + HCO3- + H2O <=> 2 ADP + Orthophosphate + L-Glutamate + Carbamoyl phosphate (R00575, EC 6.3.5.5). Catalysed by carbamoyl-phosphate synthase large subunit: carB (DIR46_03670); carbamoyl-phosphate synthase small subunit: DIR46_03675.
(3) Carbamoyl phosphate => L-Citrulline. Reaction R01398 (argF), as in step 1 of module M00844.
(4) L-Citrulline => N-(L-Arginino)succinate. Reaction R01954 (DIR46_05205), as in step 2 of module M00844.
(5) N-(L-Arginino)succinate => L-Arginine. Reaction R01086 (argH), as in step 3 of module M00844.
(6) L-Arginine => CO2 + Ammonia. Reaction R13308. No gene is listed for this step.

Ornithine biosynthesis, glutamate => ornithine (module M00028, partly present):
(1) L-Glutamate => N-Acetyl-L-glutamate. Acetyl-CoA + L-Glutamate <=> CoA + N-Acetyl-L-glutamate (R00259, EC 2.3.1.1). Catalysed by glutamate N-acetyltransferase / amino-acid N-acetyltransferase: argJ (DIR46_08870); amino-acid N-acetyltransferase: DIR46_19795.
(2) N-Acetyl-L-glutamate => N-Acetyl-L-glutamate 5-phosphate. ATP + N-Acetyl-L-glutamate <=> ADP + N-Acetyl-L-glutamate 5-phosphate (R02649, EC 2.7.2.8). Catalysed by acetylglutamate kinase: argB (DIR46_13495).
(3) N-Acetyl-L-glutamate 5-phosphate => N-Acetyl-L-glutamate 5-semialdehyde. N-Acetyl-L-glutamate 5-semialdehyde + Orthophosphate + NADP+ <=> N-Acetyl-L-glutamate 5-phosphate + NADPH + H+ (R03443, EC 1.2.1.38). Catalysed by N-acetyl-gamma-glutamyl-phosphate reductase: DIR46_09815.
(4) N-Acetyl-L-glutamate 5-semialdehyde => N-Acetylornithine. Reaction R02283. No gene is listed for this step.
(5) N-Acetylornithine <=> L-Ornithine. N-Acetylornithine + L-Glutamate <=> L-Ornithine + N-Acetyl-L-glutamate (R02282, EC 2.3.1.35). Catalysed by glutamate N-acetyltransferase / amino-acid N-acetyltransferase: argJ.

Further reactions:
L-Glutamate <=> Ammonia. L-Glutamate + NAD+ + H2O <=> 2-Oxoglutarate + Ammonia + NADH + H+ (R00243, EC 1.4.1.2). Catalysed by glutamate dehydrogenase: DIR46_15380.
L-Glutamine => Ammonia. L-Glutamine + H2O <=> L-Glutamate + Ammonia (R00256, EC 6.3.5.5). Catalysed by carbamoyl-phosphate synthase large subunit: carB; carbamoyl-phosphate synthase small subunit: DIR46_03675.
2-Oxoglutarate => L-Glutamate. L-Alanine + 2-Oxoglutarate <=> Pyruvate + L-Glutamate (R00258, EC 2.6.1.2). Catalysed by alanine-synthesizing transaminase: DIR46_20560.
2-Oxoglutarate => L-Glutamate. L-Aspartate + 2-Oxoglutarate <=> Oxaloacetate + L-Glutamate (R00355, EC 2.6.1.1). Catalysed by aspartate aminotransferase: DIR46_23660.

Modules complete in this genome:
Arginine biosynthesis, ornithine => arginine (M00844)
